Organism: Desulfobacca acetoxidans DSM 11109, genome GCF_000195295.1 (Thermodesulfobacteriota); 8 of 16 orthologous groups of one pathway present.

- RpoA, DNA-directed RNA polymerase, alpha subunit/40 kD subunit (COG0202): DESAC_RS07110 (WP_013706394.1, 336 aa)
- RpoB, DNA-directed RNA polymerase, beta subunit/140 kD subunit (COG0085): DESAC_RS07285 (WP_013706429.1, 1386 aa)
- RpoC, DNA-directed RNA polymerase, beta' subunit/160 kD subunit (COG0086): DESAC_RS16600 (WP_013706428.1, 1455 aa)
- RpoD, DNA-directed RNA polymerase, sigma subunit (sigma70/sigma32) (COG0568): DESAC_RS01440 (WP_013705297.1, 328 aa), DESAC_RS13490 (WP_013707634.1, 436 aa), DESAC_RS14310 (WP_013707776.1, 577 aa)
- RpoE, DNA-directed RNA polymerase specialized sigma subunit, sigma24 family (COG1595): DESAC_RS02435 (WP_013705488.1, 192 aa)
- RpoN, DNA-directed RNA polymerase specialized sigma subunit, sigma54 homolog (COG1508): DESAC_RS10435 (WP_013707036.1, 496 aa)
- RpoZ, DNA-directed RNA polymerase, subunit K/omega (COG1758): DESAC_RS04670 (WP_013705924.1, 82 aa)
- FliA, DNA-directed RNA polymerase specialized sigma subunit (COG1191): DESAC_RS01250 (WP_013705260.1, 258 aa)
Not found in this genome: RpoE (COG3343), RpoEps (COG5503), RpoF (COG1460), RPB5 (COG2012), RPB7 (COG1095), RPB9 (COG1594), RPB11 (COG1761), RPC10 (COG1996)

Pathway or system: RNA polymerase.
